One subsystem of EMBL GEMs Paenibacillus curdlanolyticus YK9, a genome-scale metabolic model of Paenibacillus curdlanolyticus YK9: 4 reactions and 9 genes.
The model file names no subsystems; reactions are grouped by the subsystem or pathway that their identifiers have in BiGG, VMH, KEGG or MetaCyc, so a group may be only a fragment of its pathway.

1. Methylglyoxal synthase, EC 4.2.3.3
   Dihydroxyacetone phosphate -> Methylglyoxal + Phosphate  (cytosol)
   Genes: WP_006038626.1 or WP_006039231.1 (can also be spontaneous)

2. Aldose reductase (methylglyoxal), EC 1.1.1.-
   H+ + Methylglyoxal + NADPH -> Acetol + NADP+  (cytosol)
   Genes: WP_006036880.1 or WP_006038769.1

3. Lactoylglutathione lyase, EC 4.4.1.5
   Reduced glutathione + Methylglyoxal -> (R)-S-Lactoylglutathione  (cytosol)
   Genes: WP_006037308.1

4. Hydroxyacylglutathione hydrolase, EC 3.1.2.6
   H2O + (R)-S-Lactoylglutathione -> Reduced glutathione + H+ + D-Lactate  (cytosol)
   Genes: WP_006037164.1 or WP_006039534.1 or WP_006040371.1 or WP_006040782.1

Subsystem: Methylglyoxal Metabolism